Organism: Pan troglodytes. Proteins placed by automatic annotation (unreviewed entries).

Sub-pathway: UMP from uridine
Step 1 of 1: uridine/cytidine kinase (EC 2.7.1.48). Genes: G2HGZ8, UCK2 (H2Q0I7), UCKL1 (H2R400), UCK1 (H2R653)
  uridine + ATP = UMP + ADP + H(+) [RHEA:16825]
  cytidine + ATP = CMP + ADP + H(+) [RHEA:24674]
Step 1 of 1: uridine/cytidine kinase (EC 2.7.1.48). Genes: UCKL1 (K7CT77), UCK2 (A0A2I3SUI6)
  cytidine + ATP = CMP + ADP + H(+) [RHEA:24674]
  uridine + ATP = UMP + ADP + H(+) [RHEA:16825]

Sub-pathway: uracil from uridine (phosphorylase route)
Step 1 of 1: uridine phosphorylase (EC 2.4.2.3); pyrimidine-nucleoside phosphorylase (EC 2.4.2.2). Genes: UPP2 (A0A2I3RZI4)
  uridine + phosphate = alpha-D-ribose 1-phosphate + uracil [RHEA:24388]
Step 1 of 1: uridine phosphorylase (EC 2.4.2.3); pyrimidine-nucleoside phosphorylase (EC 2.4.2.2). Genes: UPP2 (H2QIV0), UPP1 (H2QUK2)
  uridine + phosphate = alpha-D-ribose 1-phosphate + uracil [RHEA:24388]
  2'-deoxyuridine + phosphate = 2-deoxy-alpha-D-ribose 1-phosphate + uracil [RHEA:22824]

Not placed at a step:
Other members. Genes: UPP1 (K7BDU6), UCK2 (K7BPC8), UCKL1 (A0A2I3SAB4), UCK1 (A0A2I3SZ82)

Pathway: UMP biosynthesis via salvage pathway (pyrimidine metabolism) in Pan troglodytes.
